Organism: Trichoplusia ni. Proteins placed by automatic annotation (unreviewed entries).

Sub-pathway: L-serine from 3-phospho-D-glycerate
Step 2 of 3: phosphoserine transaminase (EC 2.6.1.52). Genes: LOC113500574 (A0A7E5W997)
  O-phospho-L-serine + 2-oxoglutarate = 3-phosphooxypyruvate + L-glutamate [RHEA:14329]
  4-(phosphooxy)-L-threonine + 2-oxoglutarate = (R)-3-hydroxy-2-oxo-4-phosphooxybutanoate + L-glutamate [RHEA:16573]

Not placed at a step:
Other members. Genes: LOC113502035 (A0A7E5WES6)

Pathway: L-serine biosynthesis (amino-acid biosynthesis) in Trichoplusia ni.
